S-adenosylmethioninamine biosynthesis in Kangiella spongicola

Class: Amine and polyamine biosynthesis. Proteins placed by automatic annotation (unreviewed entries).

Sub-pathway: S-adenosylmethioninamine from S-adenosyl-L-methionine
Step 1 of 1: adenosylmethionine decarboxylase (EC 4.1.1.50). Genes: speD (DL796_10215, A0A318D0E6)
  S-adenosyl-L-methionine + H(+) = S-adenosyl 3-(methylsulfanyl)propylamine + CO2 [RHEA:15981]
